L-histidine degradation into L-glutamate in Liquorilactobacillus cacaonum DSM 21116

Class: Amino-acid degradation. Proteins placed by automatic annotation (unreviewed entries).

Sub-pathway: N-formimidoyl-L-glutamate from L-histidine
Step 2 of 3: urocanate hydratase (EC 4.2.1.49). Genes: FC80_GL000266 (A0A0R2CL46)
  4-imidazolone-5-propanoate = trans-urocanate + H2O [RHEA:13101]
Step 3 of 3: imidazolonepropionase (EC 3.5.2.7). Genes: hutI (FC80_GL000265, A0A0R2CQP4)
  4-imidazolone-5-propanoate + H2O = N-formimidoyl-L-glutamate [RHEA:23660]
